Target: A0A8I6GKK8
Organism: Rattus norvegicus (translated from human by orthology)
Identifier: A0A8I6GKK8

Regulation collected from pathway and interaction resources:
1. A0A0G2JSI8 regulates transcription of A0A8I6GKK8 [HTRIdb; PMID 20610535]
2. E2f4 regulates transcription of A0A8I6GKK8 [HTRIdb; PMID 17531812]
3. Foxp3 regulates transcription of A0A8I6GKK8 [HTRIdb; PMID 20554955]
4. Binding partners, no direction known: A0A8I6A433 [HuRI, IntAct; PMID 25416956, 32296183]; Emd [HINT, HuRI, IntAct; PMID 25910212, 25416956, 32296183]; Kash5 [HuRI, IntAct; PMID 25416956, 32296183]; Mob4 [HINT, IntAct, SPIKE; PMID 18782753, 33961781]; Sike1 [HINT, IntAct, SPIKE; PMID 18782753, 33961781]; Sp100 [HuRI, IntAct; PMID 25416956, 31515488]; Strip1 [HINT, IntAct, SPIKE; PMID 18782753, 33961781]; Strn [HINT, IntAct; PMID 18782753, 33961781]; Strn3 [HINT, IntAct, SPIKE; PMID 18782753, 33961781]; Traf3 [HINT, HPRD; PMID 14572659, 32366851]